Menaquinone biosynthesis in Desulfurella amilsii

Class: Quinol/quinone metabolism. Proteins placed by automatic annotation (unreviewed entries).

Sub-pathway: menaquinol from 1,4-dihydroxy-2-naphthoate
Step 2 of 2: demethylmenaquinone methyltransferase (EC 2.1.1.163). Genes: menG (DESAMIL20_954, A0A1X4XV40)
  a 2-demethylmenaquinol + S-adenosyl-L-methionine = a menaquinol + S-adenosyl-L-homocysteine + H(+) [RHEA:42640]

Not placed at a step:
Member: aminodeoxyfutalosine synthase (EC 2.5.1.120). Genes: mqnE (DESAMIL20_1619, A0A1X4XX03)
  3-[(1-carboxyvinyl)-oxy]benzoate + S-adenosyl-L-methionine + H2O = 6-amino-6-deoxyfutalosine + hydrogencarbonate + L-methionine + H(+) [RHEA:33075]
Member: cyclic dehypoxanthinyl futalosine synthase (EC 1.21.98.1). Genes: mqnC (DESAMIL20_1620, A0A1X4XX04)
  dehypoxanthine futalosine + S-adenosyl-L-methionine = cyclic dehypoxanthinylfutalosinate + 5'-deoxyadenosine + L-methionine + H(+) [RHEA:33083]
Member: 5,8-dihydroxy-2-naphthoate synthase (EC 4.1.99.29). Genes: mqnD (DESAMIL20_376, A0A1X4XZ62)
  cyclic dehypoxanthinylfutalosinate = 1,4-dihydroxy-6-naphthoate + dihydroxyacetone [RHEA:33087]
Member: chorismate dehydratase (EC 4.2.1.151). Genes: mqnA (DESAMIL20_264, A0A1X4Y046)
  chorismate = 3-[(1-carboxyvinyl)-oxy]benzoate + H2O [RHEA:40051]
